DNA replication in Micractinium conductrix

Class: Genetic information processing. Proteins placed by automatic annotation (unreviewed entries).

Member: ribonucleoside-diphosphate reductase (EC 1.17.4.1). Genes: C2E20_8840 (A0A2P6V063)
  a 2'-deoxyribonucleoside 5'-diphosphate + [thioredoxin]-disulfide + H2O = a ribonucleoside 5'-diphosphate + [thioredoxin]-dithiol [RHEA:23252]
